Reactions with no subsystem in Dechlorosoma suillum PS
Subsystem of AGORA2 Dechlorosoma suillum PS, a genome-scale metabolic model of Dechlorosoma suillum PS, version 2.01. It holds 16 reactions and 13 genes.

reaction | equation | compartment | EC | gene rule | PMID
ATPS4pp: ATP synthase (four protons for one ATP), periplasmatic | ADP [cytosol] + 4 H+ [periplasm] + phosphate [cytosol] → ATP [cytosol] + H2O [cytosol] + 3 H+ [cytosol] | several | - | - | -
CYO1b: cytochrome-c oxidase (2 protons) | 2 Ferrocytochrome C + 2 H+ + 0.5 O2 → 2 Ferricytochrome c + H2O | cytosol | 1.9.3.1 | DSUI_RS07955 or DSUI_RS07950 or DSUI_RS07945 or DSUI_RS07940 or DSUI_RS04245 | -
CYOO3pp: cytochrome-c oxidase (H+/e- = 2), periplasmatic | 2 Ferrocytochrome C [cytosol] + 6 H+ [cytosol] + 0.5 O2 [cytosol] → 2 Ferricytochrome c [cytosol] + H2O [cytosol] + 4 H+ [periplasm] | several | - | - | -
CYTBDpp: cytochrome oxidase bd (ubiquinol-8: 2 protons), periplasmatic | 2 H+ [cytosol] + 0.5 O2 [cytosol] + Ubiquinol-8 [cytosol] → H2O [cytosol] + 2 H+ [periplasm] + Ubiquinone-8 [cytosol] | several | - | - | -
FDH2pp: formate dehydrogenase (quinone-8: 2 protons), periplasmatic | Formate [cytosol] + 3 H+ [cytosol] + Ubiquinone-8 [cytosol] → CO2 [cytosol] + 2 H+ [periplasm] + Ubiquinol-8 [cytosol] | several | - | - | -
FRDOr: ferredoxin oxidoreductase | Reduced ferredoxin + NADP+ ⇌ Oxidized ferredoxin + H+ + NADPH | cytosol | 1.18.1.2 | DSUI_RS10990 or DSUI_RS10350 | -
HYD1pp: hydrogenase (ubiquinone-8: 2 protons), periplasmatic | Hydrogen [cytosol] + 2 H+ [cytosol] + Ubiquinone-8 [cytosol] → 2 H+ [periplasm] + Ubiquinol-8 [cytosol] | several | - | - | -
HYD3: Hydrogenase (Demethylmenaquinone-8: 2 protons) | 2-Demethylmenaquinone 8 + Hydrogen → 2-Demethylmenaquinol 8 | cytosol | 1.12.99.6 | DSUI_RS05575 and (DSUI_RS14740 or DSUI_RS05580) | -
NADH6pp: NADH dehydrogenase (ubiquinone-8 & 3.5 protons), periplasmatic | 4.5 H+ [cytosol] + NADH [cytosol] + Ubiquinone-8 [cytosol] → 3.5 H+ [periplasm] + NAD+ [cytosol] + Ubiquinol-8 [cytosol] | several | - | - | -
NO3R1pp: Nitrate reductase (Ubiquinol-8), periplasmatic | 2 H+ [cytosol] + Nitrate [cytosol] + Ubiquinol-8 [cytosol] → H2O [cytosol] + 2 H+ [periplasm] + Nitrite [cytosol] + Ubiquinone-8 [cytosol] | several | - | - | -
NTRIR2x: nitrite Reductase (NADH) | 5 H+ + 3 NADH + Nitrite → 2 H2O + 3 NAD+ + Ammonium | cytosol | 1.7.1.15 | DSUI_RS08900 and DSUI_RS08855 and DSUI_RS08895 | -
NTRIR2y: Nitrite reductase (NADP) | 5 H+ + 3 NADPH + Nitrite → 2 H2O + 3 NADP+ + Ammonium | cytosol | 1.7.1.4 | DSUI_RS08895 or DSUI_RS08900 | -
CYTBD2pp: cytochrome oxidase bd (menaquinol-8: 2 protons), periplasmatic | 2 H+ [cytosol] + Menaquinol 8 [cytosol] + 0.5 O2 [cytosol] → H2O [cytosol] + 2 H+ [periplasm] + Menaquinone 8 [cytosol] | several | - | - | -
HYD2pp: Hydrogenase (menaquinone8: 2 protons), periplasmatic | Hydrogen [cytosol] + 2 H+ [cytosol] + Menaquinone 8 [cytosol] → 2 H+ [periplasm] + Menaquinol 8 [cytosol] | several | - | - | -
NO3R2pp: Nitrate reductase (Menaquinol-8), periplasmatic | 2 H+ [cytosol] + Menaquinol 8 [cytosol] + Nitrate [cytosol] → H2O [cytosol] + 2 H+ [periplasm] + Menaquinone 8 [cytosol] + Nitrite [cytosol] | several | - | - | -
bio1 | 0.0079397 10-Formyltetrahydrofolate + 0.0079397 2-Demethylmenaquinone 8 + 0.0079397 5-Methyltetrahydrofolate + 0.0079397 acyl carrier protein + 0.0018061 Peptidoglycan polymer (n subunits) + 0.0079397 Adenosylcobalamin + 0.26756 L-alanine + 0.0079397 S-Adenosyl-L-methionine + 0.1934 L-arginine + 0.14833 L-asparagine + 0.14833 L-aspartate + 41.2914 ATP + 0.0079397 calcium(2+) + 0.0079397 Chloride + 0.0085871 cardiolipin (tetraoctadecanoyl, n-C18:0) + 0.0085871 cardiolipin (14-methyl-hexadecanoyl, anteiso-C17) + 0.0085871 cardiolipin (15-methyl-hexadecanoyl, iso-C17) + 0.0079397 CoA + 0.0079397 Co2+ + 0.025039 core oligosaccharide lipid A + 0.026124 CTP + 0.0079397 Cu2+ + 0.056954 L-cysteine + 0.0092967 dATP + 0.017572 dCTP + 0.017572 dGTP + DNA replication + 0.02504 dTDP-L-rhamnose + 0.0092967 dTTP + 0.0079397 FAD + 0.0079397 Fe2+ + 0.0079397 Fe3+ + 0.261 L-glutamine + 0.261 L-glutamate + 0.40933 Glycine + 0.0079397 Reduced glutathione + 0.042403 GTP + 41.257 H+ + 0.081948 L-histidine + 0.27043 L-isoleucine + 0.0079397 potassium + 0.02504 KDO(2)-lipid IV(A) with laurate + 0.34746 L-leucine + 0.3237 L-lysine + 0.1135 L-methionine + 0.0079397 magnesium + 0.0079397 Mn2+ + 0.0079397 Menaquinone 8 + 0.0079397 NAD+ + 0.0079397 NADP+ + 0.0085871 phosphatidylethanolamine (dioctadecanoyl, n-C18:0) + 0.0085871 Phosphatidylethanolamine (14-methyl-hexadecanoyl, anteiso-C17) + 0.0085871 Phosphatidylethanolamine (15-methyl-hexadecanoyl, iso-C17) + 0.0085871 Phosphatidylglycerol (dioctadecanoyl, n-C18:0) + 0.0085871 Phosphatidylglycerol (14-methyl-hexadecanoyl, anteiso-C17) + 0.0085871 Phosphatidylglycerol (15-methyl-hexadecanoyl, iso-C17) + 0.17619 L-phenylalanine + 0.0079397 Protoheme + 0.16103 L-proline + Protein biosynthesis + 0.0079397 Putrescine + 0.0079397 Pyridoxal 5-phosphate + 0.0079397 Ubiquinone-8 + 0.0079397 Riboflavin + RNA transcription + 0.21675 L-serine + 0.0079397 Siroheme + 0.0079397 sulfate + 0.0079397 Spermidine + 0.0079397 5,6,7,8-Tetrahydrofolate + 0.0079397 Thiamine diphosphate + 0.18684 L-threonine + 0.054496 L-tryptophan + 0.11104 L-tyrosine + 0.0018061 Undecaprenyl diphosphate + 0.028225 UTP + 0.30772 L-valine + 0.0079397 Zinc → 0.0072242 Peptidoglycan polymer (n-1 subunits) + 41.257 ADP + 0.0079397 apoprotein + Produced biomass + 0.0079397 Cobinamide + 0.0079397 5,6-Dimethylbenzimidazole + 45.354 H2O + 41.2491 phosphate + 0.18488 Diphosphate | cytosol | - | - | -

Genes: DSUI_RS07955, DSUI_RS07950, DSUI_RS07945, DSUI_RS07940, DSUI_RS04245, DSUI_RS10990, DSUI_RS10350, DSUI_RS05575, DSUI_RS14740, DSUI_RS05580, DSUI_RS08900, DSUI_RS08855, DSUI_RS08895